Pathway: RNA degradation - Haemophilus aegyptius
KEGG pathway haeg03018
Organism: Haemophilus aegyptius (Prokaryotes > Bacteria > other Gammaproteobacteria > Haemophilus)
Derived from the reference map by orthology, which does not show that the pathway is active here.
Class: Genetic Information Processing > Folding, sorting and degradation

The correct processing, quality control and turnover of cellular RNA molecules are critical to many aspects in the expression of genetic information. In eukaryotes, two major pathways of mRNA decay exist and both pathways are initiated by poly(A) shortening of the mRNA. In the 5' to 3' pathway, this is followed by decapping which then permits the 5' to 3' exonucleolytic degradation of transcripts. In the 3' to 5' pathway, the exosome, a large multisubunit complex, plays a key role. The exosome exists in archaeal cells, too. In bacteria, endoribonuclease E, a key enzyme involved in RNA decay and processing, organizes a protein complex called degradosome. RNase E or R interacts with the phosphate-dependent exoribonuclease polynucleotide phosphorylase, DEAD-box helicases, and additional factors in the RNA-degrading complex.

## Genes
* rppH (NCTC8502_00100): nucleotide hydrolase [K08311; EC 3.6.1.-]
* rne (NCTC8502_00728): ribonuclease E [K08300; EC 3.1.26.12]
* rhlB (NCTC8502_00110): ATP-dependent RNA helicase RhlB [K03732; EC 5.6.2.7]
* eno (NCTC8502_00063): enolase [K01689; EC 4.2.1.11]
* pnp (NCTC8502_00999): polynucleotide phosphorylase/polyadenylase [K00962; EC 2.7.7.8]
* rnr (NCTC8502_00143): exoribonuclease R, RNase R [K12573; EC 3.1.13.1]
* deaD (NCTC8502_00997): DeaD [K05592; EC 5.6.2.7]
* recQ (NCTC8502_00328): ATP-dependent DNA helicase [K03654; EC 5.6.2.4]
* rho (NCTC8502_00927): transcription termination factor Rho [K03628]
* pfkA (NCTC8502_00012): 6-phosphofructokinase [K00850; EC 2.7.1.11]
* dnaK (NCTC8502_01800): molecular chaperone DnaK [K04043]
* groEL (NCTC8502_00596): GroEL, chaperone Hsp60 [K04077; EC 5.6.1.7]
* hfq (NCTC8502_00730): HF-I, host factor for RNA phage Q beta replication [K03666]
* pcnB (NCTC8502_01991): poly polymerase [K00970; EC 2.7.7.19]
